Organism: Pandoraea terrigena. Proteins placed by automatic annotation (unreviewed entries).

Member: thymidylate synthase (EC 2.1.1.45). Genes: thyA (PTE31013_01838, A0A5E4U6D3)
  dUMP + (6R)-5,10-methylene-5,6,7,8-tetrahydrofolate = 7,8-dihydrofolate + dTMP [RHEA:12104]

Pathway: dTTP biosynthesis (pyrimidine metabolism) in Pandoraea terrigena.
